# Valine, leucine and isoleucine biosynthesis - Blautia argi
KEGG pathway blau00290
Organism: Blautia argi (Prokaryotes > Bacteria > Clostridia > Blautia)
Projected from a reference pathway through KEGG orthologs, so not all of it need apply to this organism.
Class: Metabolism > Amino acid metabolism

## Valine/isoleucine biosynthesis, pyruvate => valine / 2-oxobutanoate => isoleucine (module M00019, complete in this genome)
1. Pyruvate => (S)-2-Acetolactate. (S)-2-Acetolactate + CO2 <=> 2 Pyruvate (R00226, EC 2.2.1.6). Catalysed by acetolactate synthase I/II/III large subunit: ilvB (DQQ01_04395), ilvB (DQQ01_06370); acetolactate synthase I/III small subunit: DQQ01_04390, DQQ01_08085.
2. (S)-2-Acetolactate <=> 3-Hydroxy-3-methyl-2-oxobutanoic acid (R05071, EC 1.1.1.86). Catalysed by ketol-acid reductoisomerase: DQQ01_08090.
3. 3-Hydroxy-3-methyl-2-oxobutanoic acid <=> (R)-2,3-Dihydroxy-3-methylbutanoate. (R)-2,3-Dihydroxy-3-methylbutanoate + NADP+ <=> 3-Hydroxy-3-methyl-2-oxobutanoic acid + NADPH + H+ (R04440, EC 1.1.1.86). Catalysed by ketol-acid reductoisomerase: DQQ01_08090.
  Alternative to steps 2-3: (S)-2-Acetolactate => (R)-2,3-Dihydroxy-3-methylbutanoate. (R)-2,3-Dihydroxy-3-methylbutanoate + NADP+ <=> (S)-2-Acetolactate + NADPH + H+ (R04439, EC 1.1.1.86). Catalysed by ketol-acid reductoisomerase: DQQ01_08090.
4. (R)-2,3-Dihydroxy-3-methylbutanoate => 3-Methyl-2-oxobutanoic acid. (R)-2,3-Dihydroxy-3-methylbutanoate <=> 3-Methyl-2-oxobutanoic acid + H2O (R04441, EC 4.2.1.9). Catalysed by dihydroxy-acid dehydratase: ilvD (DQQ01_06365), DQQ01_10575, ilvD (DQQ01_15640).
5. 3-Methyl-2-oxobutanoic acid => L-Valine. L-Valine + 2-Oxoglutarate <=> 3-Methyl-2-oxobutanoic acid + L-Glutamate (R01214, EC 2.6.1.42). Catalysed by branched-chain amino acid aminotransferase: DQQ01_11985.
6. New starting compound: 2-Oxobutanoate => (S)-2-Aceto-2-hydroxybutanoate. Pyruvate + 2-Oxobutanoate <=> (S)-2-Aceto-2-hydroxybutanoate + CO2 (R08648, EC 2.2.1.6). Catalysed by acetolactate synthase I/II/III large subunit: ilvB; acetolactate synthase I/III small subunit: DQQ01_04390, DQQ01_08085.
7. (S)-2-Aceto-2-hydroxybutanoate <=> (R)-3-Hydroxy-3-methyl-2-oxopentanoate (R05069, EC 1.1.1.86). Catalysed by ketol-acid reductoisomerase: DQQ01_08090.
8. (R)-3-Hydroxy-3-methyl-2-oxopentanoate <=> (R)-2,3-Dihydroxy-3-methylpentanoate. (R)-2,3-Dihydroxy-3-methylpentanoate + NADP+ <=> (R)-3-Hydroxy-3-methyl-2-oxopentanoate + NADPH + H+ (R05068, EC 1.1.1.86). Catalysed by ketol-acid reductoisomerase: DQQ01_08090.
9. (R)-2,3-Dihydroxy-3-methylpentanoate => (S)-3-Methyl-2-oxopentanoic acid. (R)-2,3-Dihydroxy-3-methylpentanoate <=> (S)-3-Methyl-2-oxopentanoic acid + H2O (R05070, EC 4.2.1.9). Catalysed by dihydroxy-acid dehydratase: ilvD, DQQ01_10575.
10. (S)-3-Methyl-2-oxopentanoic acid => L-Isoleucine. L-Isoleucine + 2-Oxoglutarate <=> (S)-3-Methyl-2-oxopentanoic acid + L-Glutamate (R02199, EC 2.6.1.42). Catalysed by branched-chain amino acid aminotransferase: DQQ01_11985.

## Leucine biosynthesis, 2-oxoisovalerate => 2-oxoisocaproate (module M00432, complete in this genome)
1. 3-Methyl-2-oxobutanoic acid + Acetyl-CoA => alpha-Isopropylmalate. alpha-Isopropylmalate + CoA <=> Acetyl-CoA + 3-Methyl-2-oxobutanoic acid + H2O (R01213, EC 2.3.3.13). Catalysed by 2-isopropylmalate synthase: DQQ01_08135.
2. alpha-Isopropylmalate <=> (2R,3S)-3-Isopropylmalate. alpha-Isopropylmalate <=> 2-Isopropylmaleate + H2O (R03968, EC 4.2.1.33). Catalysed by 3-isopropylmalate/(R)-2-methylmalate dehydratase large subunit: leuC (DQQ01_08100); 3-isopropylmalate/(R)-2-methylmalate dehydratase small subunit: leuD (DQQ01_08105). Then: (2R,3S)-3-Isopropylmalate <=> 2-Isopropylmaleate + H2O (R04001, EC 4.2.1.33). Catalysed by 3-isopropylmalate/(R)-2-methylmalate dehydratase large subunit: leuC; 3-isopropylmalate/(R)-2-methylmalate dehydratase small subunit: leuD.
3. (2R,3S)-3-Isopropylmalate => 4-Methyl-2-oxopentanoate. (2R,3S)-3-Isopropylmalate + NAD+ <=> (2S)-2-Isopropyl-3-oxosuccinate + NADH + H+ (R04426, EC 1.1.1.85). Catalysed by 3-isopropylmalate dehydrogenase: leuB (DQQ01_06360). Then: 4-Methyl-2-oxopentanoate + CO2 <=> (2S)-2-Isopropyl-3-oxosuccinate (R01652). Non-enzymatic.

## Isoleucine biosynthesis, pyruvate => 2-oxobutanoate (module M00535, partly present)
1. Pyruvate => (R)-2-Methylmalate. Reaction R07399. No gene is listed for this step.
2. (R)-2-Methylmalate => 2-Methylmaleate. (R)-2-Methylmalate <=> 2-Methylmaleate + H2O (R03896, EC 4.2.1.35). Catalysed by 3-isopropylmalate/(R)-2-methylmalate dehydratase large subunit: leuC; 3-isopropylmalate/(R)-2-methylmalate dehydratase small subunit: leuD.
3. 2-Methylmaleate => D-erythro-3-Methylmalate. 2-Methylmaleate + H2O <=> D-erythro-3-Methylmalate (R03898, EC 4.2.1.35). Catalysed by 3-isopropylmalate/(R)-2-methylmalate dehydratase large subunit: leuC; 3-isopropylmalate/(R)-2-methylmalate dehydratase small subunit: leuD.
4. D-erythro-3-Methylmalate => 2-Oxobutanoate. 2-Oxobutanoate + CO2 + NADH + H+ <=> D-erythro-3-Methylmalate + NAD+ (R00994, EC 1.1.1.85). Catalysed by 3-isopropylmalate dehydrogenase: leuB.

## Further reactions
  L-Leucine <=> 4-Methyl-2-oxopentanoate. L-Leucine + 2-Oxoglutarate <=> 4-Methyl-2-oxopentanoate + L-Glutamate (R01090, EC 2.6.1.42). Catalysed by branched-chain amino acid aminotransferase: DQQ01_11985.

## Modules complete in this genome
  Valine/isoleucine biosynthesis, pyruvate => valine / 2-oxobutanoate => isoleucine (M00019)
  Leucine biosynthesis, 2-oxoisovalerate => 2-oxoisocaproate (M00432)
